Clusters of the STRING functional association network
Organism: Klebsiella aerogenes

Mixed, incl. 4-hydroxyproline metabolic process, and D-amino-acid dehydrogenase activity: AML34489.1, AML34492.1, AML34493.1, ldh, AML37163.1, AML37164.1, AML37165.1, AML37166.1, AML37167.1, AML37168.1, AML37169.1, AML37170.1
Mixed, incl. 4-hydroxyproline metabolic process, and Motif C-terminal to PAS motifs (likely to contribute to PAS structural domain): AML37166.1, AML37167.1, AML37168.1, AML37169.1, AML37170.1
Mixed, incl. Lignin metabolic process, and L-rhamnose mutarotase: AML36043.1, yhgF, greB_1, AML38179.1, AML38180.1, AML38181.1, AML38182.1, AML38183.1, AML38184.1, AML38185.1, AML38186.1
Mixed, incl. L-rhamnose mutarotase, and Lignin metabolic process: AML38180.1, AML38181.1, AML38183.1, AML38184.1, AML38185.1, AML38186.1
Major Facilitator Superfamily, and Nickel/cobalt transporter regulator: ydjE, rhmT_2, nanT, yjjL_1, dgoT_3, AML36041.1, AML36042.1, rcnB_2, citH, AML36787.1, AML36788.1, gudP_4, proP_4, uhpC_3, ttuB_1, AML38490.1, AML38605.1, glpT_3, kgtP
Sugar phosphate transporter, and Major Facilitator Superfamily: dgoT_3, AML36041.1, AML36042.1, gudP_4, uhpC_3, ttuB_1, AML38605.1, glpT_3
Major facilitator, sugar transporter-like, and Nickel/cobalt transporter regulator: ydjE, nanT, rcnB_2, citH, AML38490.1
Mixed, incl. Glycine, serine and threonine metabolism, and Cellular aldehyde metabolic process: sdaA, AML34763.1, AML34840.1, AML35383.1, AML35422.1, AML35423.1, AML35424.1, AML35425.1, AML35426.1, AML35427.1, glcR_2, pdxA2, AML35439.1, dhaT_3, AML35442.1, AML35443.1, AML35444.1, AML35445.1, gloA, AML35642.1, AML35888.1, AML35889.1, AML35890.1, AML36184.1, AML36605.1, gloB, cdaR_2, AML37119.1, serB, AML37121.1, AML37161.1, dsdA, dsdX, ghrB, garD_1, garL, garR_1, glxK_1, sdaB, AML38826.1, gudP_1, gudX, gudD, glxK_3
Mixed, incl. Glycine, serine and threonine metabolism, and Ketone catabolic process: sdaA, AML34763.1, AML34840.1, AML35383.1, gloA, AML35642.1, AML36184.1, gloB, cdaR_2, AML37119.1, serB, AML37121.1, AML37161.1, dsdA, dsdX, ghrB, garD_1, garL, garR_1, glxK_1, sdaB, AML38826.1, gudP_1, gudX, gudD, glxK_3
Mixed, incl. Glycerate kinase, and Glucarate metabolic process: cdaR_2, ghrB, garD_1, garL, garR_1, glxK_1, gudP_1, gudX, gudD, glxK_3
Glycerate kinase, and Glyoxylate reductase activity: cdaR_2, ghrB, garR_1, glxK_1, glxK_3
Glucarate metabolic process, and D-Glucarate dehydratase-like: garD_1, garL, gudP_1, gudX, gudD
Serine dehydratase beta chain, and Ketone catabolic process: sdaA, AML34763.1, AML34840.1, gloA, AML35642.1, AML36184.1, gloB, AML37161.1, dsdA, sdaB
Serine dehydratase beta chain, and Alanine racemase, N-terminal: sdaA, AML34763.1, AML37161.1, dsdA, sdaB
Ketone catabolic process, and Protein deglycase activity: AML34840.1, gloA, AML35642.1, AML36184.1, gloB
Mixed, incl. 2-keto-3-deoxygluconate permease, and Pyridoxal phosphate biosynthetic protein PdxA: AML35422.1, AML35423.1, AML35424.1, AML35425.1, AML35426.1, AML35427.1, glcR_2, pdxA2, AML35439.1, dhaT_3, AML35442.1, AML35443.1, AML35444.1, AML35445.1, AML35888.1, AML35889.1, AML35890.1, AML36605.1
Mixed, incl. 2-keto-3-deoxygluconate permease, and Pyridoxal phosphate biosynthetic protein PdxA: glcR_2, pdxA2, AML35439.1, dhaT_3, AML35442.1, AML35443.1, AML35444.1, AML35445.1, AML35888.1, AML35889.1, AML35890.1, AML36605.1
Mixed, incl. Iron-type alcohol dehydrogenase-like, and YhcH/YjgK/YiaL: dhaT_3, AML35442.1, AML35443.1, AML35444.1, AML35445.1
Mixed, incl. Glyoxylate metabolic process, and Class II Aldolase and Adducin N-terminal domain: AML35423.1, AML35424.1, AML35425.1, AML35426.1, AML35427.1
Peptide transmembrane transporter activity, and Peptide transport: gsiA_7, yejE, yejB, appA_2, spr_1, gsiA_18, gsiA_16, sapC, sapB_2, dppA_5, mppA, AML34991.1, AML34992.1, AML34993.1, dppA_4, AML35212.1, AML35213.1, gsiA_15, ddpC_4, gsiC_5, gsiB_5, AML35219.1, appA_3, gsiC_4, gsiD_4, gsiA_14, gsiA_13, gsiA_12, gsiA_11, oppC, oppB, oppA_1, oppA_2, gsiD_5, gsiC_6, gsiB_6, gsiA_19, dppA_3, dppB, dppC, dppD, dppF, AML38088.1, nikR, gsiA_4, gsiA_5, nikC, nikB_1, nikA_3, allS_1, padC, AML38964.1, AML38965.1, AML38966.1, AML38967.1, AML38968.1, AML38969.1, AML38970.1
Peptide transmembrane transporter activity, and Peptide transport: gsiA_18, gsiA_16, sapC, sapB_2, dppA_5, mppA, AML34991.1, AML34992.1, AML34993.1, dppA_4, AML35212.1, AML35213.1, gsiA_15, ddpC_4, gsiC_5, gsiB_5, AML35219.1, appA_3, gsiC_4, gsiD_4, gsiA_14, gsiA_13, gsiA_12, gsiA_11, oppC, oppB, oppA_1, oppA_2, gsiD_5, gsiC_6, gsiB_6, gsiA_19, dppA_3, dppB, dppC, dppD, dppF, AML38088.1, nikR, gsiA_4, gsiA_5, nikC, nikB_1, nikA_3, allS_1, padC, AML38964.1, AML38965.1, AML38966.1, AML38967.1, AML38968.1, AML38969.1, AML38970.1
Peptide transmembrane transporter activity, and Peptide transport: gsiA_18, gsiA_16, sapC, sapB_2, dppA_5, mppA, AML34991.1, AML34992.1, AML34993.1, dppA_4, appA_3, gsiC_4, gsiD_4, gsiA_14, gsiA_13, gsiA_12, gsiA_11, oppC, oppB, oppA_1, oppA_2, gsiD_5, gsiC_6, gsiB_6, gsiA_19, dppA_3, dppB, dppC, dppD, dppF, AML38088.1, nikR, gsiA_4, gsiA_5, nikC, nikB_1, nikA_3, allS_1, padC, AML38964.1, AML38965.1, AML38966.1, AML38967.1, AML38968.1, AML38969.1, AML38970.1
Peptide transmembrane transporter activity, and Peptide transport: gsiA_18, gsiA_16, sapC, sapB_2, dppA_5, mppA, AML34991.1, AML34992.1, AML34993.1, dppA_4, appA_3, gsiC_4, gsiD_4, gsiA_14, gsiA_13, gsiA_12, gsiA_11, oppC, oppB, oppA_1, oppA_2, gsiD_5, gsiC_6, gsiB_6, gsiA_19, dppA_3, dppB, dppC, dppD, dppF, AML38964.1, AML38965.1, AML38966.1, AML38967.1, AML38968.1, AML38969.1, AML38970.1
Peptide transmembrane transporter activity, and Oligopeptide/dipeptide ABC transporter, C-terminal: gsiA_18, gsiA_16, sapC, sapB_2, dppA_5, mppA, AML34991.1, AML34992.1, AML34993.1, dppA_4, appA_3, gsiC_4, gsiD_4, gsiA_14, gsiA_13, gsiA_12, gsiA_11, oppC, oppB, oppA_1, oppA_2, gsiD_5, gsiC_6, gsiB_6, gsiA_19, dppA_3, dppB, dppC, dppD, dppF
Peptide transmembrane transporter activity, and Oligopeptide/dipeptide ABC transporter, C-terminal: mppA, AML34991.1, AML34992.1, AML34993.1, appA_3, gsiC_4, gsiD_4, gsiA_14, gsiA_13, gsiA_12, gsiA_11, oppC, oppB, oppA_1, oppA_2, gsiD_5, gsiC_6, gsiB_6, gsiA_19
Mixed, incl. N-terminal TM domain of oligopeptide transport permease C, and ABC transporter type 1, GsiC-like, N-terminal domain: AML34991.1, AML34992.1, AML34993.1, appA_3, gsiC_4, gsiD_4, gsiA_14, gsiA_13, gsiD_5, gsiC_6, gsiB_6, gsiA_19
Oligopeptide transmembrane transporter activity, and Bacterial extracellular solute-binding proteins, family 5 Middle: AML34991.1, AML34992.1, AML34993.1, gsiD_5, gsiC_6, gsiB_6, gsiA_19
Mixed, incl. ABC transporter type 1, GsiC-like, N-terminal domain, and Oligopeptide transport permease C-like, N-terminal domain: appA_3, gsiC_4, gsiD_4, gsiA_14, gsiA_13
beta-Lactam resistance: gsiA_12, gsiA_11, oppC, oppB, oppA_1
Peptide transmembrane transporter activity, and Oligopeptide/dipeptide transporter, C-terminal region: gsiA_18, gsiA_16, sapC, sapB_2, dppA_5, dppA_4, dppA_3, dppB, dppC, dppD, dppF
Oligopeptide/dipeptide ABC transporter, C-terminal, and ABC transporter type 1, GsiC-like, N-terminal domain: dppA_3, dppB, dppC, dppD, dppF
Putrescine transmembrane transporter activity, and Cationic antimicrobial peptide (CAMP) resistance: gsiA_18, gsiA_16, sapC, sapB_2, dppA_5
Mixed, incl. Oligopeptide/dipeptide transporter, C-terminal region, and Dipeptide transmembrane transporter activity: AML38964.1, AML38965.1, AML38966.1, AML38967.1, AML38968.1, AML38969.1, AML38970.1
Nickel cation transmembrane transporter activity: gsiA_4, gsiA_5, nikC, nikB_1, nikA_3
Mixed, incl. Bioluminescence, and Uncharacterised peroxidase-related: AML35212.1, AML35213.1, gsiA_15, ddpC_4, gsiC_5, gsiB_5
Mixed, incl. Muramoyltetrapeptide carboxypeptidase activity, and Oligopeptide transport permease C-like, N-terminal domain: gsiA_7, yejE, yejB, appA_2, spr_1
Mixed, incl. NADP oxidoreductase coenzyme F420-dependent, and ROK family: ydgJ_4, AML34987.1, AML34988.1, AML34989.1, AML34990.1
Amino acid transport, and Luciferase-like domain: argT_1, hisJ_1, hisQ_1, hisM, hisP_2, fliY_1, dcyD_1, yecS_5, artM_2, ansP_2, dmlR_12, AML35161.1, limB_2, yxeP_4, moxC, fliY_3, AML35166.1, yecS_6, tcyC_3, fliY_4, AML35170.1, AML35171.1, AML35172.1, AML35320.1, gatA, AML35322.1, ywrD_1, AML35324.1, AML35325.1, fliY_6, tcyB, yecS_7, glnQ_2, pucG_2, amaB_1, artM_4, artQ_1, glnH_2, artP, artI_2, artQ_2, artM_7, artJ_2, glnH_3, glnP_1, glnQ_3, AML36452.1, gltJ, gltK, artM_8, hisJ_2, fliY_9, artM_9, glnP_2, yhdY, AML37430.1
Amino acid transport, and Allantoin catabolic process: argT_1, hisJ_1, hisQ_1, hisM, hisP_2, fliY_1, dcyD_1, yecS_5, artM_2, AML35320.1, gatA, AML35322.1, ywrD_1, AML35324.1, AML35325.1, fliY_6, tcyB, yecS_7, glnQ_2, pucG_2, amaB_1, artM_4, artQ_1, glnH_2, artP, artI_2, artQ_2, artM_7, artJ_2, glnH_3, glnP_1, glnQ_3, AML36452.1, gltJ, gltK, artM_8, hisJ_2, fliY_9, artM_9, glnP_2, yhdY, AML37430.1
Bacterial periplasmic substrate-binding proteins, and Amino acid ABC transporter, permease protein, 3-TM domain: argT_1, hisJ_1, hisQ_1, hisM, hisP_2, artM_4, artQ_1, glnH_2, artP, artI_2, artQ_2, artM_7, artJ_2, glnH_3, glnP_1, glnQ_3, AML36452.1, gltJ, gltK, artM_8, hisJ_2, fliY_9, artM_9, glnP_2, yhdY, AML37430.1
